# Streptomycin biosynthesis - Vallitalea guaymasensis
KEGG pathway vgu00521
Organism: Vallitalea guaymasensis (Prokaryotes > Bacteria > Clostridia > Vallitalea)
The steps and any description are KEGG's general ones. This genome's genes are matched to them by orthology.
Class: Metabolism > Biosynthesis of other secondary metabolites

Streptomycin is an aminocyclitol-aminoglycoside antibiotic produced by Streptomyces griseus. Streptomycin consists of aminocyclitol (streptidine), 6-deoxyhexose (streptose), and N-methyl-L-glucosamine moieties, which are formed by independent biosynthetic pathways. All of the moieties are derived from D-glucose. The streptidine moiety is synthesized via myo-inositol, which is then oxidized at C-1 and transaminated to give scyllo-inosamine. After phosphorylation, the compound is transamidinated by arginine. The same procedure is repeated at the C-3 position. The streptose moiety is made from D-glucose via a dTDP-glucose pathway. The exact biosynthetic route for the N-methyl-L-glucosamine moiety is unknown, though the biosynthetic gene cluster have been proposed.

[dTDP-L-Rha biosynthesis, Glc-1P => dTDP-L-Rha (module M00793, complete in this genome)]
Step 1: D-Glucose 1-phosphate => dTDP-glucose. dTTP + D-Glucose 1-phosphate <=> Diphosphate + dTDP-glucose (R02328, EC 2.7.7.24). Catalysed by glucose-1-phosphate thymidylyltransferase: rfbA (HYG85_15435).
Step 2: dTDP-glucose => dTDP-4-oxo-6-deoxy-D-glucose. dTDP-glucose <=> dTDP-4-oxo-6-deoxy-D-glucose + H2O (R06513, EC 4.2.1.46). Catalysed by dTDP-glucose 4,6-dehydratase: rfbB (HYG85_15445).
Step 3: dTDP-4-oxo-6-deoxy-D-glucose <=> dTDP-4-dehydro-beta-L-rhamnose (R06514, EC 5.1.3.13). Catalysed by dTDP-4-dehydrorhamnose 3,5-epimerase: rfbC (HYG85_15440).
Step 4: dTDP-4-dehydro-beta-L-rhamnose => dTDP-L-rhamnose. dTDP-L-rhamnose + NADP+ <=> dTDP-4-dehydro-beta-L-rhamnose + NADPH + H+ (R02777, EC 1.1.1.133). Catalysed by dTDP-4-dehydrorhamnose reductase: rfbD (HYG85_15470).

[Further reactions]
* D-Glucose 1-phosphate <=> D-Glucose 6-phosphate (R08639, EC 5.4.2.2). Catalysed by phosphoglucomutase: HYG85_09025.
* myo-Inositol => 2,4,6/3,5-Pentahydroxycyclohexanone. myo-Inositol + NAD+ <=> 2,4,6/3,5-Pentahydroxycyclohexanone + NADH + H+ (R01183, EC 1.1.1.18). Catalysed by myo-inositol 2-dehydrogenase / D-chiro-inositol 1-dehydrogenase: iolG (HYG85_18755), iolG (HYG85_19000).
* D-Glucose => D-Glucose 6-phosphate. ATP + D-Glucose <=> ADP + D-Glucose 6-phosphate (R00299, EC 2.7.1.2). Catalysed by glucokinase: HYG85_08235, HYG85_14665.

[Compounds on the reference map, across all species]
D-Glucose; D-Glucose 6-phosphate; D-Glucose 1-phosphate; myo-Inositol; Streptomycin; dTDP-4-dehydro-beta-L-rhamnose; 2,4,6/3,5-Pentahydroxycyclohexanone; dTDP-glucose; Streptidine 6-phosphate; Streptomycin 6-phosphate; 1-Amino-1-deoxy-scyllo-inositol; Dihydrostreptomycin 6-phosphate; 1-Amino-1-deoxy-scyllo-inositol 4-phosphate; 1-Guanidino-1-deoxy-scyllo-inositol 4-phosphate; 1D-1-Guanidino-3-amino-1,3-dideoxy-scyllo-inositol; dTDP-L-rhamnose; dTDP-L-dihydrostreptose; 1D-myo-Inositol 3-phosphate; 1-Guanidino-1-deoxy-scyllo-inositol; 1D-1-Guanidino-1-deoxy-3-dehydro-scyllo-inositol; O-(1->4)-alpha-L-Dihydrostreptosyl-streptidine 6-phosphate; NDP-N-methyl-L-glucosamine; N1-Amidinostreptamine 6-phosphate; dTDP-4-oxo-6-deoxy-D-glucose

[Modules complete in this genome]
* dTDP-L-Rha biosynthesis, Glc-1P => dTDP-L-Rha (M00793)

[Related pathways]
* Polyketide sugar unit biosynthesis
